Organism: Pseudoalteromonas porphyrae. Proteins placed by automatic annotation (unreviewed entries).

Sub-pathway: AMP from ADP
Step 1 of 1: adenylate kinase (EC 2.7.4.3). Genes: adk (ADS77_14495, A0A0N1ELV0)
  AMP + ATP = 2 ADP [RHEA:12973]

Sub-pathway: AMP from adenine
Step 1 of 1: adenine phosphoribosyltransferase (EC 2.4.2.7). Genes: apt (ADS77_14465, A0A0N0LYW1)
  AMP + diphosphate = 5-phospho-alpha-D-ribose 1-diphosphate + adenine [RHEA:16609]

Pathway: AMP biosynthesis via salvage pathway (purine metabolism) in Pseudoalteromonas porphyrae.
